Vesicle trafficking > post-Golgi trafficking > vesicle tethering > RAB5-RAB7-dependent pathway > MON1-CCZ1 RAB7 nucleotide exchange factor complex > component MON1/SAND
Coffea canephora, MapMan bin assignment (PLAZA 5.0)

Identifier: 22.3.4.5.5.1
Parent bin: Vesicle trafficking > post-Golgi trafficking > vesicle tethering > RAB5-RAB7-dependent pathway > MON1-CCZ1 RAB7 nucleotide exchange factor complex

Genes assigned to this bin (1):
- Cc00_g12880
